MapMan bin: Vesicle trafficking > post-Golgi trafficking > target membrane fusion > membrane fusion complexes > Qbc-type SNARE components
Species: Digitaria exilis
Database: MapMan bin assignment (PLAZA 5.0)
Identifier: 22.3.5.1.3
Parent bin: Vesicle trafficking > post-Golgi trafficking > target membrane fusion > membrane fusion complexes
Child terms with annotated genes: Vesicle trafficking > post-Golgi trafficking > target membrane fusion > membrane fusion complexes > Qbc-type SNARE components > SNAP25-group component (6)

Vesicle trafficking > post-Golgi trafficking > target membrane fusion > membrane fusion complexes > Qbc-type SNARE components > SNAP25-group component (6):
Dexi1B01G0014690, Dexi9A01G0043240, Dexi8B01G0011770, Dexi8A01G0013040, Dexi9B01G0042490, Dexi1A01G0015660
